L-threonine biosynthesis in Spelaeicoccus albus

Class: Amino-acid biosynthesis. Proteins placed by automatic annotation (unreviewed entries).

Sub-pathway: L-threonine from L-aspartate
Step 1 of 5: aspartate kinase (EC 2.7.2.4). Genes: BJY26_000056 (A0A7Z0A9C5)
  L-aspartate + ATP = 4-phospho-L-aspartate + ADP [RHEA:23776]
Step 2 of 5: aspartate-semialdehyde dehydrogenase (EC 1.2.1.11). Genes: asd (BJY26_000055, A0A7Z0A7A5)
  L-aspartate 4-semialdehyde + phosphate + NADP(+) = 4-phospho-L-aspartate + NADPH + H(+) [RHEA:24284]
Step 3 of 5: homoserine dehydrogenase (EC 1.1.1.3). Genes: BJY26_002442 (A0A7Z0II69)
  L-homoserine + NAD(+) = L-aspartate 4-semialdehyde + NADH + H(+) [RHEA:15757]
  L-homoserine + NADP(+) = L-aspartate 4-semialdehyde + NADPH + H(+) [RHEA:15761]
Step 4 of 5: homoserine kinase (EC 2.7.1.39). Genes: thrB (BJY26_002444, A0A7Z0D3G6)
  L-homoserine + ATP = O-phospho-L-homoserine + ADP + H(+) [RHEA:13985]
Step 5 of 5: threonine synthase (EC 4.2.3.1). Genes: BJY26_002443 (A0A7Z0II85)
  O-phospho-L-homoserine + H2O = L-threonine + phosphate [RHEA:10840]
